A KEGG organism pathway
Organism: Sediminispirochaeta smaragdinae (Prokaryotes > Bacteria > Spirochaetota > Sediminispirochaeta)
The steps and any description are KEGG's general ones. This genome's genes are matched to them by orthology.

Reaction sequence 1:
1. Pyruvate + Thiamin diphosphate => 2-(alpha-Hydroxyethyl)thiamine diphosphate. Pyruvate + Thiamin diphosphate <=> 2-(alpha-Hydroxyethyl)thiamine diphosphate + CO2 (R00014, EC 1.2.4.1). Catalysed by pyruvate dehydrogenase E1 component subunit alpha: Spirs_0591; pyruvate dehydrogenase E1 component subunit beta: Spirs_0590.
2. 2-(alpha-Hydroxyethyl)thiamine diphosphate + Enzyme N6-(lipoyl)lysine <=> [Dihydrolipoyllysine-residue acetyltransferase] S-acetyldihydrolipoyllysine + Thiamin diphosphate (R03270, EC 1.2.4.1). Catalysed by pyruvate dehydrogenase E1 component subunit alpha: Spirs_0591; pyruvate dehydrogenase E1 component subunit beta: Spirs_0590.
3. [Dihydrolipoyllysine-residue acetyltransferase] S-acetyldihydrolipoyllysine <=> Acetyl-CoA + Enzyme N6-(dihydrolipoyl)lysine. Acetyl-CoA + Enzyme N6-(dihydrolipoyl)lysine <=> CoA + [Dihydrolipoyllysine-residue acetyltransferase] S-acetyldihydrolipoyllysine (R02569, EC 2.3.1.12). Catalysed by pyruvate dehydrogenase E2 component (dihydrolipoyllysine-residue acetyltransferase): Spirs_0589.
- Alternative to steps 1-3: Pyruvate => Acetyl-CoA. Pyruvate + CoA + NAD+ <=> Acetyl-CoA + CO2 + NADH + H+ (R00209, EC 1.2.1.104). Catalysed by pyruvate dehydrogenase E1 component subunit alpha: Spirs_0591; pyruvate dehydrogenase E1 component subunit beta: Spirs_0590; dihydrolipoyl dehydrogenase: Spirs_0588; pyruvate dehydrogenase E2 component (dihydrolipoyllysine-residue acetyltransferase): Spirs_0589. Alternatively: 2 Reduced ferredoxin + Acetyl-CoA + CO2 + 2 H+ <=> 2 Oxidized ferredoxin + Pyruvate + CoA (R01196, EC 1.2.7.1, 1.2.7.11). Catalysed by 2-oxoglutarate/2-oxoacid ferredoxin oxidoreductase subunit alpha: Spirs_0610; 2-oxoglutarate/2-oxoacid ferredoxin oxidoreductase subunit beta: Spirs_0611; pyruvate-ferredoxin/flavodoxin oxidoreductase: Spirs_0620. Alternatively: Pyruvate + CoA + Oxidized flavodoxin <=> Acetyl-CoA + CO2 + Reduced flavodoxin (R10866, EC 1.2.8.1). Catalysed by pyruvate-ferredoxin/flavodoxin oxidoreductase: Spirs_0620.
4. Enzyme N6-(dihydrolipoyl)lysine <=> Enzyme N6-(lipoyl)lysine. Enzyme N6-(dihydrolipoyl)lysine + NAD+ <=> Enzyme N6-(lipoyl)lysine + NADH + H+ (R07618, EC 1.8.1.4). Catalysed by dihydrolipoyl dehydrogenase: Spirs_0588.

Reaction sequence 2:
1. Acetyl-CoA <=> Acetyl phosphate. Acetyl-CoA + Orthophosphate <=> CoA + Acetyl phosphate (R00230, EC 2.3.1.8). Catalysed by phosphate acetyltransferase: Spirs_1512.
2. Acetyl phosphate <=> Acetate. ATP + Acetate <=> ADP + Acetyl phosphate (R00315, EC 2.7.2.1). Catalysed by acetate kinase: Spirs_2158, Spirs_2562.

Reaction sequence 3:
1. (S)-Malate <=> Pyruvate + CO2. (S)-Malate + NADP+ <=> Pyruvate + CO2 + NADPH + H+ (R00216, EC 1.1.1.40). Catalysed by malate dehydrogenase (oxaloacetate-decarboxylating)(NADP+): Spirs_0987.
2. Pyruvate <=> Phosphoenolpyruvate. ATP + Pyruvate + Orthophosphate <=> AMP + Phosphoenolpyruvate + Diphosphate (R00206, EC 2.7.9.1). Catalysed by pyruvate, orthophosphate dikinase: Spirs_1716, Spirs_2418.

Further reactions:
- Phosphoenolpyruvate => Pyruvate. ATP + Pyruvate <=> ADP + Phosphoenolpyruvate (R00200, EC 2.7.1.40). Catalysed by pyruvate kinase: Spirs_0059.
- Acetyl phosphate => Acetate. Acetyl phosphate + H2O <=> Acetate + Orthophosphate (R00317, EC 3.6.1.7). Catalysed by acylphosphatase: Spirs_3748.
- Acetate <=> Acetyl-CoA. ATP + Acetate + CoA <=> ADP + Acetyl-CoA + Orthophosphate (R00229, EC 6.2.1.13). Catalysed by acetate---CoA ligase (ADP-forming) subunit alpha: Spirs_3334; acetate---CoA ligase (ADP-forming) subunit beta: Spirs_3333.
- Acetyl-CoA + Formate <=> Pyruvate. Acetyl-CoA + Formate <=> CoA + Pyruvate (R00212, EC 2.3.1.54). Catalysed by formate C-acetyltransferase: Spirs_3518.
- Acetyl-CoA => (R)-2-Hydroxybutane-1,2,4-tricarboxylate. Acetyl-CoA + H2O + 2-Oxoglutarate <=> (R)-2-Hydroxybutane-1,2,4-tricarboxylate + CoA (R00271, EC 2.3.3.14). Catalysed by homocitrate synthase NifV: Spirs_3010.
- Pyruvate => Oxaloacetate. ATP + Pyruvate + HCO3- <=> ADP + Orthophosphate + Oxaloacetate (R00344, EC 6.4.1.1). Catalysed by pyruvate carboxylase subunit B: Spirs_4017.
- Acetyl-CoA => Malonyl-CoA. ATP + Acetyl-CoA + HCO3- <=> ADP + Orthophosphate + Malonyl-CoA (R00742, EC 6.4.1.2). Catalysed by acetyl-CoA carboxylase, biotin carboxylase subunit: Spirs_2295; acetyl-CoA carboxylase carboxyl transferase subunit alpha: Spirs_2293; acetyl-CoA carboxylase carboxyl transferase subunit beta: Spirs_2294; acetyl-CoA carboxylase biotin carboxyl carrier protein: Spirs_2296.
- Acetyl-CoA => alpha-Isopropylmalate. alpha-Isopropylmalate + CoA <=> Acetyl-CoA + 3-Methyl-2-oxobutanoic acid + H2O (R01213, EC 2.3.3.13). Catalysed by 2-isopropylmalate synthase: Spirs_1608, Spirs_1609.
- (R)-Lactate <=> Pyruvate. (R)-Lactate + NAD+ <=> Pyruvate + NADH + H+ (R00704, EC 1.1.1.28). Catalysed by D-lactate dehydrogenase: Spirs_4021.
- Phosphoenolpyruvate => Pyruvate. Nucleoside triphosphate + Pyruvate <=> NDP + Phosphoenolpyruvate (R02320, EC 2.7.1.40). Catalysed by pyruvate kinase: Spirs_0059.
- Oxaloacetate <=> Phosphoenolpyruvate. GTP + Oxaloacetate <=> GDP + Phosphoenolpyruvate + CO2 (R00431, EC 4.1.1.32). Catalysed by phosphoenolpyruvate carboxykinase (GTP): Spirs_4022.
- Oxaloacetate <=> Phosphoenolpyruvate. ITP + Oxaloacetate <=> IDP + Phosphoenolpyruvate + CO2 (R00726, EC 4.1.1.32). Catalysed by phosphoenolpyruvate carboxykinase (GTP): Spirs_4022.
- Oxaloacetate => Pyruvate. Oxaloacetate + 2 Sodium cation <=> Pyruvate + CO2 + 2 Sodium cation (R12212, EC 7.2.4.2). Catalysed by oxaloacetate decarboxylase (Na+ extruding) subunit gamma: Spirs_4016; carboxybiotin decarboxylase: Spirs_4018.
- (S)-Malate <=> Fumarate. (S)-Malate <=> Fumarate + H2O (R01082, EC 4.2.1.2). Catalysed by fumarate hydratase, class II: Spirs_1448.
- (S)-Lactate <=> (R)-Lactate (R01450, EC 5.1.2.1). Catalysed by lactate racemase: Spirs_0988.
- Acetaldehyde <=> Acetyl-CoA. Acetaldehyde + CoA + NAD+ <=> Acetyl-CoA + NADH + H+ (R00228, EC 1.2.1.10). Catalysed by acetaldehyde dehydrogenase / alcohol dehydrogenase: Spirs_3974; acetaldehyde dehydrogenase: Spirs_4176.
- Acetaldehyde <=> Acetate. Acetaldehyde + NAD+ + H2O <=> Acetate + NADH + H+ (R00710, EC 1.2.1.3). Catalysed by aldehyde dehydrogenase (NAD+): Spirs_0789, Spirs_2638, Spirs_2741.
- Ethanol <=> Acetaldehyde. Ethanol + NAD+ <=> Acetaldehyde + NADH + H+ (R00754, EC 1.1.1.1). Catalysed by acetaldehyde dehydrogenase / alcohol dehydrogenase: Spirs_3974.
- (R)-S-Lactoylglutathione => (R)-Lactate. (R)-S-Lactoylglutathione + H2O <=> Glutathione + (R)-Lactate (R01736, EC 3.1.2.6). Catalysed by hydroxyacylglutathione hydrolase: Spirs_0466, Spirs_2469.
- (R)-S-Lactoylglutathione <=> Methylglyoxal. (R)-S-Lactoylglutathione <=> Glutathione + Methylglyoxal (R02530, EC 4.4.1.5). Catalysed by lactoylglutathione lyase: Spirs_4201.

The pathway described above: Pyruvate metabolism - Sediminispirochaeta smaragdinae
KEGG pathway ssm00620
Class: Metabolism > Carbohydrate metabolism

Modules complete in this genome:
- Phosphate acetyltransferase-acetate kinase pathway, acetyl-CoA => acetate (M00579)
- Pyruvate oxidation, pyruvate => acetyl-CoA (M00307)
- CAM (Crassulacean acid metabolism), light (M00169)
